Organism: Medicago truncatula
Source: MapMan bin assignment (PLAZA 5.0)

Component APC3 (2):
Medtr6g016680, Medtr7g019230

Component APC6 (1):
Medtr8g058380

Component APC7 (1):
Medtr2g019850

Component APC8 (2):
Medtr1g103750, Medtr8g021140

MapMan bin: Cell cycle organisation > mitosis and meiosis > metaphase to anaphase transition > Anaphase-Promoting Complex/Cyclosome (APC/C)-dependent ubiquitination > APC/C E3 ubiquitin protein ligase complex > arc lamp subcomplex
Identifier: 13.3.3.1.1.2
Parent bin: Cell cycle organisation > mitosis and meiosis > metaphase to anaphase transition > Anaphase-Promoting Complex/Cyclosome (APC/C)-dependent ubiquitination > APC/C E3 ubiquitin protein ligase complex
Child terms with annotated genes: Cell cycle organisation > mitosis and meiosis > metaphase to anaphase transition > Anaphase-Promoting Complex/Cyclosome (APC/C)-dependent ubiquitination > APC/C E3 ubiquitin protein ligase complex > arc lamp subcomplex > component APC3 (2); Cell cycle organisation > mitosis and meiosis > metaphase to anaphase transition > Anaphase-Promoting Complex/Cyclosome (APC/C)-dependent ubiquitination > APC/C E3 ubiquitin protein ligase complex > arc lamp subcomplex > component APC6 (1); Cell cycle organisation > mitosis and meiosis > metaphase to anaphase transition > Anaphase-Promoting Complex/Cyclosome (APC/C)-dependent ubiquitination > APC/C E3 ubiquitin protein ligase complex > arc lamp subcomplex > component APC7 (1); Cell cycle organisation > mitosis and meiosis > metaphase to anaphase transition > Anaphase-Promoting Complex/Cyclosome (APC/C)-dependent ubiquitination > APC/C E3 ubiquitin protein ligase complex > arc lamp subcomplex > component APC8 (2)
